Pathway: Butanoate metabolism - Haloprofundus sp. MHR1
KEGG pathway halm00650
Organism: Haloprofundus sp. MHR1 (Prokaryotes > Archaea > Methanobacteriota > Haloprofundus)
Genes are placed on KEGG's reference pathway by orthology. The organism may not use every step.
Class: Metabolism > Carbohydrate metabolism

GABA (gamma-Aminobutyrate) shunt (module M00027, partly present)
(1) L-Glutamate => 4-Aminobutanoate. Reaction R00261. No gene is listed for this step.
(2) 4-Aminobutanoate <=> Succinate semialdehyde. 4-Aminobutanoate + 2-Oxoglutarate <=> Succinate semialdehyde + L-Glutamate (R01648, EC 2.6.1.19). Catalysed by 4-aminobutyrate aminotransferase: FCF25_05555.
(3) Succinate semialdehyde => Succinate. Succinate semialdehyde + NAD+ + H2O <=> Succinate + NADH + H+ (R00713, EC 1.2.1.16). Catalysed by succinate-semialdehyde dehydrogenase / glutarate-semialdehyde dehydrogenase: FCF25_14700. Alternatively: Succinate semialdehyde + NADP+ + H2O <=> Succinate + NADPH + H+ (R00714, EC 1.2.1.16, 1.2.1.79). Catalysed by succinate-semialdehyde dehydrogenase / glutarate-semialdehyde dehydrogenase: FCF25_14700.

Further reactions
- Acetyl-CoA <=> Acetoacetyl-CoA. 2 Acetyl-CoA <=> CoA + Acetoacetyl-CoA (R00238, EC 2.3.1.9). Catalysed by acetyl-CoA C-acetyltransferase: FCF25_08295, FCF25_11160, FCF25_12435.
- Acetoacetyl-CoA + Acetyl-CoA => (S)-3-Hydroxy-3-methylglutaryl-CoA. (S)-3-Hydroxy-3-methylglutaryl-CoA + CoA <=> Acetyl-CoA + H2O + Acetoacetyl-CoA (R01978, EC 2.3.3.10). Catalysed by hydroxymethylglutaryl-CoA synthase: FCF25_04300.
- Propan-2-ol <=> Acetone. Propan-2-ol + NAD+ <=> Acetone + NADH + H+ (R10703, EC 1.1.1.-). Catalysed by NAD+-dependent secondary alcohol dehydrogenase Adh1: FCF25_11055.
- Succinate <=> Fumarate. Quinone + Succinate <=> Hydroquinone + Fumarate (R02164, EC 1.3.5.1). Catalysed by succinate dehydrogenase flavoprotein subunit: FCF25_01295, FCF25_04820; succinate dehydrogenase iron-sulfur subunit: FCF25_04815; succinate dehydrogenase cytochrome b subunit: sdhC (FCF25_04805); succinate dehydrogenase membrane anchor subunit: FCF25_04810.
- Pyruvate => (S)-2-Acetolactate. (S)-2-Acetolactate + CO2 <=> 2 Pyruvate (R00226, EC 2.2.1.6). Catalysed by acetolactate synthase I/II/III large subunit: ilvB (FCF25_14440), FCF25_14705; acetolactate synthase I/III small subunit: ilvN (FCF25_14435).
- Pyruvate => Acetyl-CoA. 2 Reduced ferredoxin + Acetyl-CoA + CO2 + 2 H+ <=> 2 Oxidized ferredoxin + Pyruvate + CoA (R01196, EC 1.2.7.1, 1.2.7.11). Catalysed by pyruvate ferredoxin oxidoreductase alpha subunit: FCF25_13145; pyruvate ferredoxin oxidoreductase beta subunit: FCF25_13140; 2-oxoglutarate/2-oxoacid ferredoxin oxidoreductase subunit alpha: FCF25_11445; 2-oxoglutarate/2-oxoacid ferredoxin oxidoreductase subunit beta: FCF25_11440.
- Crotonoyl-CoA <=> (S)-3-Hydroxybutanoyl-CoA. (S)-3-Hydroxybutanoyl-CoA <=> Crotonoyl-CoA + H2O (R03026, EC 4.2.1.150). Catalysed by short-chain-enoyl-CoA hydratase: FCF25_13385, FCF25_15380.
- (S)-3-Hydroxybutanoyl-CoA <=> Acetoacetyl-CoA. (S)-3-Hydroxybutanoyl-CoA + NADP+ <=> Acetoacetyl-CoA + NADPH + H+ (R01976, EC 1.1.1.157). Catalysed by 3-hydroxybutyryl-CoA dehydrogenase: FCF25_13665, FCF25_15375.
